Organism: Homo sapiens

Components:
1. EYA4 (Protein phosphatase EYA4, UniProt O95677)
2. SIX1 (Homeobox protein SIX1, UniProt Q15475)
3. SIX5 (Homeobox protein SIX5, UniProt Q8N196)
4. EYA1 (Protein phosphatase EYA1, UniProt Q99502)

hu.MAP: huMAP3_12169.1
Evidence: machine learning method evidence used in automatic assertion (ECO:0008004)

Complex: Predicted complex EYA1-EYA4-SIX1-SIX5
Complex Portal accession: CPX-22954